Amino Acid Metabolism in Mangrovimonas yunxiaonensis LY01
Subsystem of EMBL GEMs Mangrovimonas yunxiaonensis LY01, a genome-scale metabolic model of Mangrovimonas yunxiaonensis LY01. It holds 3 reactions and 3 genes.
The model file names no subsystems; reactions are grouped by the subsystem or pathway that their identifiers have in BiGG, VMH, KEGG or MetaCyc, so a group may be only a fragment of its pathway.

1. L-alanine dehydrogenase (ALAD_L), EC 1.4.1.1
   L-Alanine + H2O + NAD+ → H+ + NADH + Ammonium + Pyruvate  (cytosol)
   Genes: WP_036123622.1

2. PUTA3, EC 1.2.1.88
   L-Glutamate 5-semialdehyde + H2O + NAD+ → L-Glutamate + 2 H+ + NADH  (cytosol)
   Genes: WP_051881055.1

3. Ornithine transacetylase (ORNTAC), EC 2.3.1.35
   N2-Acetyl-L-ornithine + L-Glutamate ⇌ N-Acetyl-L-glutamate + Ornithine  (cytosol)
   Genes: WP_036118986.1